L-phenylalanine biosynthesis in Halpernia frigidisoli

Class: Amino-acid biosynthesis. Proteins placed by automatic annotation (unreviewed entries).

Sub-pathway: phenylpyruvate from prephenate
Step 1 of 1: prephenate dehydratase (EC 4.2.1.51); chorismate mutase (EC 5.4.99.5). Genes: SAMN05443292_0443 (A0A1I3DFZ9)
  prephenate + H(+) = 3-phenylpyruvate + CO2 + H2O [RHEA:21648]
  chorismate = prephenate [RHEA:13897]
